Sulfur relay system - Niallia sp. Man26
KEGG pathway nil04122
Organism: Niallia sp. Man26 (Prokaryotes > Bacteria > Bacilli > Niallia)
Derived from the reference map by orthology, which does not show that the pathway is active here.
Only part of this genome's gene assignments is listed here.
Class: Genetic Information Processing > Folding, sorting and degradation

Ubiquitin and ubiquitin-like proteins (Ubls) are signalling messengers that control many cellular functions, such as cell proliferation, apoptosis, and DNA repair. It is suggested that Ub-protein modification evolved from prokaryotic sulfurtransfer systems. Molybdenum cofactor (Moco) and thiamin are sulfur-containing cofactors whose biosynthesis includes a key sulfur transfer step that uses unique sulfur carrier proteins, MoaD and ThiS. Ubiquitin, MoaD, and ThiS are all structurally related proteins whose C-termini are activated through adenylation by homologous E1-like enzymes. s2T biosynthesis may share similar chemistry with Moco and thiamin synthesis. In Saccharomyces cerevisiae, Urm1 and Uba4 function as part of a ubl protein conjugation system, though they have sequence homology to bacterial sulfur-transfer enzymes and the ability to function in sulfur transfer.

Interactions and regulation (reference wiring, genes placed by orthology)
* thiI binds L8T27_018465 [thiF].
* thiS activates L8T27_018465 [thiF].

Genes
* mnmA (L8T27_013900): tRNA-uridine 2-sulfurtransferase [K00566; EC 2.8.1.13]
* L8T27_018465: ThiF family adenylyltransferase [K03148; EC 2.7.7.73]
* thiI (L8T27_014890): tRNA uracil 4-sulfurtransferase [K03151; EC 2.8.1.4]
* thiS (L8T27_002485): sulfur carrier protein [K03154]
* moaD (L8T27_018470): sulfur-carrier protein [K03636]
* moaC (L8T27_001780): cyclic pyranopterin monophosphate synthase [K03637; EC 4.6.1.17]
* moaA (L8T27_004455): GTP 3',8-cyclase [K03639; EC 4.1.99.22]
* moaA (L8T27_020735): GTP 3',8-cyclase [K03639; EC 4.1.99.22]
